Organism: Chenopodium quinoa
Source: MapMan bin assignment (MapMan store resource 546)

Subgroup 1 (2):
aur62005109-ra, aur62000867-ra

Subgroup 2 (6):
aur62011421-ra aur62015938-ra aur62016639-ra aur62018516-ra aur62020903-ra aur62040671-ra

Subgroup 3 (6):
aur62021508-ra, aur62042933-ra, aur62010998-ra, aur62040369-ra, aur62016459-ra, aur62040731-ra

Subgroup 4 (28):
aur62018001-ra, aur62042369-ra, aur62005249-ra, aur62035645-ra, aur62015634-ra, aur62029862-ra, aur62012585-ra, aur62000829-ra, aur62017965-ra, aur62003690-ra, aur62003324-ra, aur62003657-ra, aur62025508-ra, aur62029238-ra, aur62008729-ra, aur62017198-ra, aur62000952-ra, aur62025894-ra, aur62000714-ra, aur62026063-ra, aur62005145-ra, aur62037929-ra, aur62024474-ra, aur62016257-ra, aur62010684-ra,
aur62014616-ra, aur62017159-ra, aur62005016-ra

Subgroup 5 (6):
aur62013620-ra, aur62004228-ra, aur62010531-ra, aur62014259-ra, aur62017366-ra, aur62038481-ra

Subgroup 7 (4):
aur62014346-ra, aur62019089-ra, aur62036619-ra, aur62038808-ra

Subgroup 8 (6):
aur62042975-ra, aur62001858-ra, aur62006204-ra, aur62009653-ra, aur62037015-ra, aur62040990-ra

Subgroup 9 (2):
aur62041481-ra, aur62040551-ra

Subgroup 10 (16):
aur62007655-ra, aur62010389-ra, aur62014424-ra, aur62015327-ra, aur62016829-ra, aur62019160-ra, aur62025320-ra, aur62028320-ra, aur62030350-ra, aur62034573-ra, aur62034678-ra, aur62035009-ra, aur62037459-ra, aur62040394-ra, aur62040836-ra, aur62043234-ra

Subgroup 11 (2):
aur62032174-ra, aur62036931-ra

Subgroup 13 (6):
aur62029422-ra, aur62041773-ra, aur62015547-ra, aur62041025-ra, aur62002162-ra, aur62003419-ra

MapMan bin: Cytoskeleton organisation > microtubular network > Kinesin microtubule-based motor protein activities
Identifier: 20.1.3
Parent bin: Cytoskeleton organisation > microtubular network
Child terms with annotated genes: Cytoskeleton organisation > microtubular network > Kinesin microtubule-based motor protein activities > motor protein (Kinesin-1) (2); Cytoskeleton organisation > microtubular network > Kinesin microtubule-based motor protein activities > motor protein (Kinesin-12) (6); Cytoskeleton organisation > microtubular network > Kinesin microtubule-based motor protein activities > motor protein (Kinesin-13) (6); Cytoskeleton organisation > microtubular network > Kinesin microtubule-based motor protein activities > motor protein (Kinesin-14) (28); Cytoskeleton organisation > microtubular network > Kinesin microtubule-based motor protein activities > motor protein (Kinesin-U) (6); Cytoskeleton organisation > microtubular network > Kinesin microtubule-based motor protein activities > motor protein (Kinesin-4) (4); Cytoskeleton organisation > microtubular network > Kinesin microtubule-based motor protein activities > motor protein (Kinesin-5) (6); Cytoskeleton organisation > microtubular network > Kinesin microtubule-based motor protein activities > motor protein (Kinesin-6) (2); Cytoskeleton organisation > microtubular network > Kinesin microtubule-based motor protein activities > motor protein (Kinesin-7) (16); Cytoskeleton organisation > microtubular network > Kinesin microtubule-based motor protein activities > motor protein (Kinesin-8) (2); Cytoskeleton organisation > microtubular network > Kinesin microtubule-based motor protein activities > motor protein (Kinesin-10) (6)
